Protein glycosylation in Tsukamurella sputi

Class: Protein modification. Proteins placed by automatic annotation (unreviewed entries).

Other members. Genes: FK268_14535 (A0A5C5RKD6)
